Organism: Plectosphaerella cucumerina. Proteins placed by automatic annotation (unreviewed entries).

Member: glycine hydroxymethyltransferase (EC 2.1.2.1). Genes: B0T11DRAFT_229944 (A0A8K0TA13), B0T11DRAFT_280572 (A0A8K0TGI4), B0T11DRAFT_274540 (A0A8K0X4P8)
  (6R)-5,10-methylene-5,6,7,8-tetrahydrofolate + glycine + H2O = (6S)-5,6,7,8-tetrahydrofolate + L-serine [RHEA:15481]
Other members. Genes: B0T11DRAFT_5855 (A0A8K0TNG4), B0T11DRAFT_219497 (A0A8K0TQG8), B0T11DRAFT_282012 (A0A8K0X3U4)

Pathway: tetrahydrofolate interconversion (one-carbon metabolism) in Plectosphaerella cucumerina.
